tRNA modification in Sulfurisphaera tokodaii 7

Genome GCF_000011205.1 (Crenarchaeota); 31 of 67 orthologous groups present.

- MiaB, tRNA A37 methylthiotransferase MiaB (COG0621; EC 2.8.4.3): STK_RS02945 (WP_052846887.1, 399 aa)
  N(6)-dimethylallyladenosine(37) in tRNA + (sulfur carrier)-SH + AH2 + 2 S-adenosyl-L-methionine = 2-methylsulfanyl-N(6)-dimethylallyladenosine(37) in tRNA + (sulfur carrier)-H + 5'-deoxyadenosine + L-methionine + A + S-adenosyl-L-homocysteine + 2 H(+)
- TsaC, tRNA A37 threonylcarbamoyladenosine synthetase subunit TsaC/SUA5/YrdC (COG0009; EC 2.7.7.87): STK_RS08520 (WP_010979575.1, 352 aa)
  L-threonine + hydrogencarbonate + ATP = L-threonylcarbamoyladenylate + diphosphate + H2O
- TsaD, tRNA A37 threonylcarbamoyltransferase TsaD (COG0533; EC 2.3.1.234): STK_RS02080 (WP_010978326.1, 336 aa)
  L-threonylcarbamoyladenylate + adenosine(37) in tRNA = N(6)-L-threonylcarbamoyladenosine(37) in tRNA + AMP + H(+)
- Bud32, tRNA A37 threonylcarbamoyltransferase component Bud32 (COG3642): STK_RS02085 (WP_010978327.1, 227 aa), STK_RS07755 (WP_010979426.1, 222 aa)
- Trm11, tRNA G10 N-methylase Trm11 (COG1041; EC 2.1.1.214): STK_RS05225 (WP_010978943.1, 306 aa)
  guanosine(10) in tRNA + S-adenosyl-L-methionine = N(2)-methylguanosine(10) in tRNA + S-adenosyl-L-homocysteine + H(+)
- QueC, 7-cyano-7-deazaguanine synthase (queuosine biosynthesis) (COG0603; EC 6.3.4.20): STK_RS10520 (WP_010979963.1, 202 aa), STK_RS12795 (WP_010980403.1, 460 aa)
  7-carboxy-7-carbaguanine + NH4(+) + 2 ATP = 7-cyano-7-carbaguanine + 2 AMP + 2 diphosphate + 2 H(+)
- QueD, 6-pyruvoyl-tetrahydropterin synthase (COG0720; EC 4.1.2.50): STK_RS03095 (WP_010978523.1, 139 aa)
  7,8-dihydroneopterin 3'-triphosphate + H2O = 6-carboxy-5,6,7,8-tetrahydropterin + triphosphate + acetaldehyde + 2 H(+)
- QueE, 7-carboxy-7-deazaguanine synthase NrdG/QueE (COG0602; EC:4.3.99.3): STK_RS08335 (WP_010979539.1, 212 aa)
  6-carboxy-5,6,7,8-tetrahydropterin + H(+) = 7-carboxy-7-carbaguanine + NH4(+)
- CCA1, tRNA nucleotidyltransferase (CCA-adding enzyme) (COG1746; EC 2.7.7.72): STK_RS05250 (WP_010978948.1, 413 aa)
  a tRNA precursor + 2 CTP + ATP = a tRNA with a 3' CCA end + 3 diphosphate
- Cgi121, tRNA threonylcarbamoyladenosine modification (KEOPS) complex,  Cgi121 subunit (COG1617): STK_RS01805 (WP_010978278.1, 122 aa)
- Gcd14, tRNA A58 N-methylase Trm61 (COG2519; EC 2.1.1.220): STK_RS02115 (WP_010978333.1, 257 aa)
  adenosine(58) in tRNA + S-adenosyl-L-methionine = N(1)-methyladenosine(58) in tRNA + S-adenosyl-L-homocysteine + H(+)
- Pus10, tRNA U54 and U55 pseudouridine synthase Pus10 (COG1258; EC 5.4.99.25): STK_RS07160 (WP_232616533.1, 355 aa)
  uridine(55) in tRNA = pseudouridine(55) in tRNA
- SEN2, tRNA splicing endonuclease subunit SEN34 (COG1676; EC 4.6.1.16): STK_RS01825 (WP_010978282.1, 92 aa), STK_RS02050 (WP_010978320.1, 180 aa)
  pretRNA = a 3'-half-tRNA molecule with a 5'-OH end + a 5'-half-tRNA molecule with a 2',3'-cyclic phosphate end + an intron with a 2',3'-cyclic phosphate and a 5'-hydroxyl terminus
- Tan1, tRNA(Ser,Leu) C12 N-acetylase TAN1, contains THUMP domain (COG1818): STK_RS02705 (WP_010978447.1, 167 aa)
- Tgt, Queuine/archaeosine tRNA-ribosyltransferase (COG0343; EC 2.4.2.29): STK_RS01850 (WP_010978287.1, 491 aa)
  7-aminomethyl-7-carbaguanine + guanosine(34) in tRNA = 7-aminomethyl-7-carbaguanosine(34) in tRNA + guanine
- TiaS, tRNA(Ile2) C34 agmatinyltransferase TiaS (COG1571; EC 6.3.4.22): STK_RS01750 (WP_232616510.1, 413 aa)
  cytidine(34) in tRNA(Ile2) + agmatine + ATP + H2O = 2-agmatinylcytidine(34) in tRNA(Ile2) + AMP + 2 phosphate + 2 H(+)
- TilS, tRNA(Ile)-lysidine synthase TilS/MesJ or tRNA-C32 2-thiocytidine synthase TtcA (COG0037; EC 6.3.4.19;EC 2.8.1.-): STK_RS03555 (WP_010978611.1, 318 aa), STK_RS08150 (WP_010979503.1, 322 aa)
  cytidine(34) in tRNA(Ile2) + L-lysine + ATP = lysidine(34) in tRNA(Ile2) + AMP + diphosphate + H(+)
- TmcA, tRNA(Met) C34 N-acetyltransferase TmcA (COG1444; EC 2.3.1.193): STK_RS10620 (WP_010979982.1, 725 aa), STK_RS12995 (WP_010980442.1, 767 aa)
  cytidine(34) in elongator tRNA(Met) + acetyl-CoA + ATP + H2O = N(4)-acetylcytidine(34) in elongator tRNA(Met) + ADP + phosphate + CoA + H(+)
- Trm4, tRNA-C34 or C48 C5-methylase Trm4/Trm9 (COG0144; EC:2.1.1.229;EC 2.1.1.-): STK_RS01675 (WP_052846871.1, 337 aa), STK_RS03825 (WP_010978669.1, 370 aa), STK_RS07805 (WP_010979435.1, 349 aa), STK_RS13340 (WP_010980509.1, 342 aa)
  5-(carboxymethyl)uridine(34) in tRNA + S-adenosyl-L-methionine = 5-(2-methoxy-2-oxoethyl)uridine(34) in tRNA + S-adenosyl-L-homocysteine
- Trm5, tRNA-G37 N-methylase Trm5 (COG2520; EC 2.1.1.228): STK_RS03220 (WP_052846368.1, 255 aa), STK_RS11800 (WP_010980212.1, 298 aa)
  guanosine(37) in tRNA + S-adenosyl-L-methionine = N(1)-methylguanosine(37) in tRNA + S-adenosyl-L-homocysteine + H(+)
- TrmA, tRNA/tmRNA/rRNA uracil-C5-methylase, TrmA/RlmC/RlmD family (COG2265; EC 2.1.1.35;EC 2.1.1.189;EC 2.1.1.190): STK_RS08000 (WP_052846965.1, 161 aa)
  uridine(54) in tRNA + S-adenosyl-L-methionine = 5-methyluridine(54) in tRNA + S-adenosyl-L-homocysteine + H(+); uridine(747) in 23S rRNA + S-adenosyl-L-methionine = 5-methyluridine(747) in 23S rRNA + S-adenosyl-L-homocysteine + H(+); uridine(1939) in 23S rRNA + S-adenosyl-L-methionine = 5-methyluridine(1939) in 23S rRNA + S-adenosyl-L-homocysteine + H(+)
- TrmJ, tRNA-C32,U32 (ribose-2'-O)-methylase TrmJ or a related methyltransferase (COG0565; EC 2.1.1.200): STK_RS02600 (WP_010978427.1, 227 aa)
  (1) cytidine(32) in tRNA + S-adenosyl-L-methionine = 2'-O-methylcytidine(32) in tRNA + S-adenosyl-L-homocysteine + H(+). (2) uridine(32) in tRNA + S-adenosyl-L-methionine = 2'-O-methyluridine(32) in tRNA + S-adenosyl-L-homocysteine + H(+)
- Dcm, tRNA-C38 C5-methylase DNMT2/TRDMT1 (COG0270; EC 2.1.1.204): STK_RS01890 (WP_010978295.1, 322 aa)
  cytidine(38) in tRNA + S-adenosyl-L-methionine = 5-methylcytidine(38) in tRNA + S-adenosyl-L-homocysteine + H(+)
- CmoM, tRNA-U34 5-carboxymethoxyuridine methylase CmoM (COG2227; EC:2.1.1.-): STK_RS12015 (WP_010980255.1, 245 aa)
- TrmO, tRNA (Thr-GGU) A37 N6-methylase (COG1720; EC 2.1.1.-): STK_RS00640 (WP_010978062.1, 154 aa), STK_RS13460 (WP_010980532.1, 134 aa)
- Trm1, tRNA-G26 N,N-dimethylase Trm1 (COG1867; EC 2.1.1.216): STK_RS07000 (WP_010979289.1, 374 aa)
  guanosine(26) in tRNA + 2 S-adenosyl-L-methionine = N(2)-dimethylguanosine(26) in tRNA + 2 S-adenosyl-L-homocysteine + 2 H(+)
- Trm10, tRNA (A,G)9-N-methylase TRM10 (COG2419; EC 2.1.1.218): STK_RS04760 (WP_010978849.1, 288 aa)
  adenosine(9) in tRNA + S-adenosyl-L-methionine = N(1)-methyladenosine(9) in tRNA + S-adenosyl-L-homocysteine + H(+)
- TruB, tRNA-U55 pseudouridine synthase TruB (COG0130; EC 5.4.99.25): STK_RS02275 (WP_010978367.1, 84 aa), STK_RS02280 (WP_010978368.1, 237 aa)
  uridine(55) in tRNA = pseudouridine(55) in tRNA
- TruD, tRNA(Glu) U13 pseudouridine synthase TruD (COG0585; EC 5.4.99.27): STK_RS01160 (WP_232616508.1, 360 aa)
  uridine(13) in tRNA = pseudouridine(13) in tRNA
- Tyw1, Wyosine [tRNA(Phe)-imidazoG37] synthetase (COG0731; EC 4.1.3.44): STK_RS07060 (WP_010979301.1, 358 aa)
  N(1)-methylguanosine(37) in tRNA(Phe) + pyruvate + S-adenosyl-L-methionine = 4-demethylwyosine(37) in tRNA(Phe) + 5'-deoxyadenosine + L-methionine + CO2 + H2O
- Tyw3, tRNA(Phe) wybutosine-synthesizing methylase Tyw3 (COG1590; EC 2.1.1.282): STK_RS08330 (WP_010979538.1, 214 aa)
  4-demethyl-7-[(3S)-3-amino-3-carboxypropyl]wyosine(37) in tRNA(Phe) + S-adenosyl-L-methionine = 7-[(3S)-3-amino-3-carboxypropyl]wyosine(37) in tRNA(Phe) + S-adenosyl-L-homocysteine + H(+)
Not found in this genome: DusA (COG0042), MiaA (COG0324), MiaE (COG4445), TsaB (COG1214), TsaE (COG0802), TcdA (COG1179), Pcc1 (COG2892), TrmB (COG0220), TrmD (COG0336), MnmA (COG0482), MnmC (COG4121), MnmE (COG0486), MnmG (COG0445), PcnB (COG0617), QueA (COG0809), QueFC (COG0780), QueG (COG1600), SelU (COG2603), SpoU (COG0566), TadA (COG0590), RluF (COG1187), Thg1 (COG4021), TmcAL (COG1323), Trl1 (COG5324), Trm7 (COG0293), TrmFO (COG1206), CmoB (COG0500), TapT (COG1187), TrmK (COG2384), TrmL (COG0219), TrmN6 (COG4123), TrmR (COG4122), TrmY (COG1901), Trm14 (COG0116), TruA (COG0101),  (COG2117)
